MapMan bin: Photosynthesis > photorespiration > glycine decarboxylase complex > glycine dehydrogenase component P-protein
Species: Marchantia polymorpha
Database: MapMan bin assignment (PLAZA 5.0)
Identifier: 1.3.4.1
Parent bin: Photosynthesis > photorespiration > glycine decarboxylase complex

Genes assigned to this bin (1):
- Mapoly0068s0042
